Cysteine and methionine metabolism - Sutcliffiella horikoshii
KEGG pathway bhk00270
Organism: Sutcliffiella horikoshii (Prokaryotes > Bacteria > Bacilli > Sutcliffiella)
Derived from the reference map by orthology, which does not show that the pathway is active here.
Class: Metabolism > Amino acid metabolism

Methionine salvage pathway (module M00034, complete in this genome)
Step 1: L-Methionine => S-Adenosyl-L-methionine. Orthophosphate + Diphosphate + S-Adenosyl-L-methionine <=> ATP + L-Methionine + H2O (R00177, EC 2.5.1.6). Catalysed by S-adenosylmethionine synthetase: B4U37_17410.
Step 2: S-Adenosyl-L-methionine => S-Adenosylmethioninamine. S-Adenosyl-L-methionine + H+ <=> S-Adenosylmethioninamine + CO2 (R00178, EC 4.1.1.50). Catalysed by S-adenosylmethionine decarboxylase: B4U37_11110, B4U37_16545.
Step 3: S-Adenosylmethioninamine => 5'-Methylthioadenosine. S-Adenosylmethioninamine + Putrescine <=> 5'-Methylthioadenosine + Spermidine (R01920, EC 2.5.1.16). Catalysed by spermidine synthase: B4U37_20615.
Step 4: 5'-Methylthioadenosine => 5-Methylthio-D-ribose. 5'-Methylthioadenosine + H2O <=> Adenine + 5-Methylthio-D-ribose (R01401, EC 3.2.2.9). Catalysed by adenosylhomocysteine nucleosidase: B4U37_03590, B4U37_15545.
Step 5: 5-Methylthio-D-ribose => S-Methyl-5-thio-D-ribose 1-phosphate. ATP + 5-Methylthio-D-ribose <=> ADP + S-Methyl-5-thio-D-ribose 1-phosphate (R04143, EC 2.7.1.100). Catalysed by 5-methylthioribose kinase: B4U37_07765.
  Alternative to steps 4-5: 5'-Methylthioadenosine => S-Methyl-5-thio-D-ribose 1-phosphate. 5'-Methylthioadenosine + Orthophosphate <=> Adenine + S-Methyl-5-thio-D-ribose 1-phosphate (R01402, EC 2.4.2.28). Catalysed by purine-nucleoside/S-methyl-5'-thioadenosine phosphorylase / adenosine deaminase: B4U37_09545.
Step 6: S-Methyl-5-thio-D-ribose 1-phosphate <=> S-Methyl-5-thio-D-ribulose 1-phosphate (R04420, EC 5.3.1.23). Catalysed by methylthioribose-1-phosphate isomerase: B4U37_07760.
Step 7: S-Methyl-5-thio-D-ribulose 1-phosphate => 2,3-Diketo-5-methylthiopentyl-1-phosphate. S-Methyl-5-thio-D-ribulose 1-phosphate <=> 2,3-Diketo-5-methylthiopentyl-1-phosphate + H2O (R07392, EC 4.2.1.109). Catalysed by methylthioribulose-1-phosphate dehydratase: B4U37_07795.
Step 8: 2,3-Diketo-5-methylthiopentyl-1-phosphate <=> 2-Hydroxy-3-keto-5-methylthiopentenyl-1-phosphate (R07393, EC 5.3.2.5). Catalysed by 2,3-diketo-5-methylthiopentyl-1-phosphate enolase: B4U37_07785.
Step 9: 2-Hydroxy-3-keto-5-methylthiopentenyl-1-phosphate => 1,2-Dihydroxy-5-(methylthio)pent-1-en-3-one. 2-Hydroxy-3-keto-5-methylthiopentenyl-1-phosphate + H2O <=> 1,2-Dihydroxy-5-(methylthio)pent-1-en-3-one + Orthophosphate (R07394, EC 3.1.3.87). Catalysed by 2-hydroxy-3-keto-5-methylthiopentenyl-1-phosphate phosphatase: B4U37_07790.
Step 10: 1,2-Dihydroxy-5-(methylthio)pent-1-en-3-one => 4-Methylthio-2-oxobutanoic acid. 1,2-Dihydroxy-5-(methylthio)pent-1-en-3-one + Oxygen <=> 4-Methylthio-2-oxobutanoic acid + Formate (R07364, EC 1.13.11.54). Catalysed by 1,2-dihydroxy-3-keto-5-methylthiopentene dioxygenase: B4U37_07800.
Step 11: 4-Methylthio-2-oxobutanoic acid <=> L-Methionine. L-Glutamine + 4-Methylthio-2-oxobutanoic acid <=> 2-Oxoglutaramate + L-Methionine (R12507, EC 2.6.1.117). Catalysed by L-glutamine---4-(methylsulfanyl)-2-oxobutanoate aminotransferase: B4U37_07780.

Methionine biosynthesis, aspartate => homoserine => methionine (module M00017, complete in this genome)
Step 1: L-Aspartate => 4-Phospho-L-aspartate. ATP + L-Aspartate <=> ADP + 4-Phospho-L-aspartate (R00480, EC 2.7.2.4). Catalysed by aspartate kinase: B4U37_10230, B4U37_16305.
Step 2: 4-Phospho-L-aspartate => L-Aspartate 4-semialdehyde. L-Aspartate 4-semialdehyde + Orthophosphate + NADP+ <=> 4-Phospho-L-aspartate + NADPH + H+ (R02291, EC 1.2.1.11). Catalysed by aspartate-semialdehyde dehydrogenase: B4U37_10225.
Step 3: L-Aspartate 4-semialdehyde <=> L-Homoserine. L-Homoserine + NAD+ <=> L-Aspartate 4-semialdehyde + NADH + H+ (R01773, EC 1.1.1.3). Catalysed by homoserine dehydrogenase: B4U37_18345, B4U37_07905. Alternatively: L-Homoserine + NADP+ <=> L-Aspartate 4-semialdehyde + NADPH + H+ (R01775, EC 1.1.1.3). Catalysed by homoserine dehydrogenase: B4U37_18345, B4U37_07905.
Step 4: L-Homoserine <=> O-Succinyl-L-homoserine. Succinyl-CoA + L-Homoserine <=> CoA + O-Succinyl-L-homoserine (R01777, EC 2.3.1.46). Catalysed by homoserine O-acetyltransferase/O-succinyltransferase: B4U37_07900.
Step 5: O-Succinyl-L-homoserine => L-Cystathionine. O-Succinyl-L-homoserine + L-Cysteine <=> L-Cystathionine + Succinate (R03260, EC 2.5.1.48). Catalysed by cystathionine gamma-synthase: B4U37_01245.
Step 6: From the product of step 3: L-Homoserine => O-Phospho-L-homoserine. ATP + L-Homoserine <=> ADP + O-Phospho-L-homoserine (R01771, EC 2.7.1.39). Catalysed by homoserine kinase: B4U37_18335.
Step 7: O-Phospho-L-homoserine => L-Cystathionine. Reaction R13363. No gene is listed for this step.
Step 8: L-Cystathionine => L-Homocysteine. L-Cystathionine + H2O <=> L-Homocysteine + Ammonia + Pyruvate (R01286, EC 4.4.1.13). Catalysed by cysteine-S-conjugate beta-lyase: B4U37_01240; cysteine-S-conjugate beta-lyase: B4U37_02515, B4U37_18065.
Step 9: L-Homocysteine => L-Methionine. 5-Methyltetrahydrofolate + L-Homocysteine <=> Tetrahydrofolate + L-Methionine (R00946, EC 2.1.1.13). Catalysed by 5-methyltetrahydrofolate--homocysteine methyltransferase: B4U37_01230; methionine synthase / methylenetetrahydrofolate reductase (NADH): B4U37_01235.

Cysteine biosynthesis, methionine => cysteine (module M00609, complete in this genome)
Step 1: L-Methionine => S-Adenosyl-L-methionine. Reaction R00177 (B4U37_17410), as in step 1 of module M00034.
Step 2: S-Adenosyl-L-methionine <=> S-Adenosyl-L-homocysteine (R10404, EC 2.1.1.-). Catalysed by putative AdoMet-dependent methyltransferase: B4U37_15550.
Step 3: S-Adenosyl-L-homocysteine => S-Ribosyl-L-homocysteine. S-Adenosyl-L-homocysteine + H2O <=> S-Ribosyl-L-homocysteine + Adenine (R00194, EC 3.2.2.9). Catalysed by adenosylhomocysteine nucleosidase: B4U37_03590, B4U37_15545.
Step 4: S-Ribosyl-L-homocysteine => L-Homocysteine. S-Ribosyl-L-homocysteine <=> (S)-4,5-Dihydroxypentane-2,3-dione + L-Homocysteine (R01291, EC 4.4.1.21). Catalysed by S-ribosylhomocysteine lyase: B4U37_17485.
Step 5: L-Homocysteine => L-Cystathionine. O-Acetyl-L-serine + L-Homocysteine <=> L-Cystathionine + Acetate (R10305, EC 2.5.1.134). Catalysed by cystathionine beta-synthase (O-acetyl-L-serine): B4U37_15540.
Step 6: L-Cystathionine <=> L-Cysteine. L-Cystathionine + H2O <=> L-Cysteine + Ammonia + 2-Oxobutanoate (R01001, EC 4.4.1.1). Catalysed by cystathionine gamma-lyase / homocysteine desulfhydrase: B4U37_15535.

Cysteine biosynthesis, serine => cysteine (module M00021, complete in this genome)
Step 1: L-Serine <=> O-Acetyl-L-serine. L-Serine + Acetyl-CoA <=> O-Acetyl-L-serine + CoA (R00586, EC 2.3.1.30). Catalysed by serine O-acetyltransferase: B4U37_00550.
Step 2: O-Acetyl-L-serine + Hydrogen sulfide => L-Cysteine. O-Acetyl-L-serine + Hydrogen sulfide <=> L-Cysteine + Acetate (R00897, EC 2.5.1.47). Catalysed by cysteine synthase: B4U37_17165, B4U37_00425.

Further reactions
  L-Methionine => Methanethiol. L-Methionine + H2O <=> Methanethiol + Ammonia + 2-Oxobutanoate (R00654, EC 4.4.1.11). Catalysed by methionine-gamma-lyase: B4U37_16940.
  Methanethiol => L-Methionine. O-Acetyl-L-homoserine + Methanethiol <=> L-Methionine + Acetate (R00651, EC 2.5.1.49). Catalysed by O-acetylhomoserine (thiol)-lyase: B4U37_07895.
  1,2-Dihydroxy-5-(methylthio)pent-1-en-3-one => 3-(Methylthio)propanoate. 1,2-Dihydroxy-5-(methylthio)pent-1-en-3-one + Oxygen <=> 3-(Methylthio)propanoate + Formate + CO (R07363, EC 1.13.11.53). Catalysed by 1,2-dihydroxy-3-keto-5-methylthiopentene dioxygenase: B4U37_07800.
  L-Homoserine => O-Acetyl-L-homoserine. Acetyl-CoA + L-Homoserine <=> CoA + O-Acetyl-L-homoserine (R01776, EC 2.3.1.31). Catalysed by homoserine O-acetyltransferase/O-succinyltransferase: B4U37_07900.
  O-Acetyl-L-homoserine => L-Homocysteine. O-Acetyl-L-homoserine + Hydrogen sulfide <=> L-Homocysteine + Acetate (R01287, EC 2.5.1.49). Catalysed by O-acetylhomoserine (thiol)-lyase: B4U37_07895.
  O-Acetyl-L-homoserine => L-Homocysteine. O-Acetyl-L-homoserine + Thiosulfate + Thioredoxin + H+ <=> L-Homocysteine + Sulfite + Thioredoxin disulfide + Acetate (R02026). Catalysed by cystathionine gamma-synthase: B4U37_01245; O-acetylhomoserine (thiol)-lyase: B4U37_07895.
  O-Acetyl-L-homoserine => L-Cystathionine. O-Acetyl-L-homoserine + L-Cysteine <=> L-Cystathionine + Acetate (R03217, EC 2.5.1.48). Catalysed by cystathionine gamma-synthase: B4U37_01245.
  O-Succinyl-L-homoserine => 2-Oxobutanoate. O-Succinyl-L-homoserine + H2O <=> 2-Oxobutanoate + Succinate + Ammonia (R00999, EC 2.5.1.48). Catalysed by cystathionine gamma-synthase: B4U37_01245.
  2-Oxobutanoate <=> (S)-2-Aminobutanoate. (S)-2-Aminobutanoate + 2-Oxoglutarate <=> 2-Oxobutanoate + L-Glutamate (R10991, EC 2.6.1.42). Catalysed by branched-chain amino acid aminotransferase: B4U37_08630.
  O-Succinyl-L-homoserine => L-Homocysteine. O-Succinyl-L-homoserine + Hydrogen sulfide <=> L-Homocysteine + Succinate (R01288, EC 2.5.1.48). Catalysed by cystathionine gamma-synthase: B4U37_01245.
  L-Cysteine <=> Pyruvate. L-Cysteine + H2O <=> Hydrogen sulfide + Pyruvate + Ammonia (R00782, EC 4.4.1.1, 4.4.1.13). Catalysed by cysteine-S-conjugate beta-lyase: B4U37_01240; cysteine-S-conjugate beta-lyase: B4U37_02515, B4U37_18065; cystathionine gamma-lyase / homocysteine desulfhydrase: B4U37_15535.
  3-Sulfino-L-alanine => 3-Sulfinylpyruvate. 3-Sulfino-L-alanine + 2-Oxoglutarate <=> 3-Sulfinylpyruvate + L-Glutamate (R02619, EC 2.6.1.1). Catalysed by aspartate aminotransferase: B4U37_12620.
  Mercaptopyruvate => 3-Mercaptolactate. 3-Mercaptolactate + NAD+ <=> Mercaptopyruvate + NADH + H+ (R03104, EC 1.1.1.27). Catalysed by L-lactate dehydrogenase: B4U37_14945.
  Mercaptopyruvate => Pyruvate. Mercaptopyruvate + Thioredoxin <=> Hydrogen sulfide + Pyruvate + Thioredoxin disulfide (R03105, EC 2.8.1.2). Catalysed by thiosulfate/3-mercaptopyruvate sulfurtransferase: B4U37_12425.
  L-Cysteine <=> Mercaptopyruvate. L-Cysteine + 2-Oxoglutarate <=> Mercaptopyruvate + Glutamate (R00896, EC 2.6.1.1). Catalysed by aspartate aminotransferase: B4U37_12620.
  L-Cysteate <=> 3-Sulfopyruvate. L-Cysteate + 2-Oxoglutarate <=> 3-Sulfopyruvate + L-Glutamate (R02433, EC 2.6.1.1). Catalysed by aspartate aminotransferase: B4U37_12620.
  L-Cysteine <=> D-Cysteine (R00903, EC 5.1.1.10). Catalysed by amino-acid racemase: B4U37_03345.
  L-Cystine => Thiocysteine. L-Cystine + H2O <=> Pyruvate + Ammonia + Thiocysteine (R02408, EC 4.4.1.1, 4.4.1.13). Catalysed by cysteine-S-conjugate beta-lyase: B4U37_01240; cysteine-S-conjugate beta-lyase: B4U37_02515, B4U37_18065; cystathionine gamma-lyase / homocysteine desulfhydrase: B4U37_15535.
  L-Serine => Dehydroalanine. L-Serine <=> Dehydroalanine + H2O (R00590, EC 4.3.1.17). Catalysed by L-serine dehydratase: B4U37_09765, B4U37_09770.
  O-Phospho-L-serine <=> 3-Phosphonooxypyruvate. O-Phospho-L-serine + 2-Oxoglutarate <=> 3-Phosphonooxypyruvate + L-Glutamate (R04173, EC 2.6.1.52). Catalysed by phosphoserine aminotransferase: B4U37_06420.
  3-Phosphonooxypyruvate <=> 3-Phospho-D-glycerate. 3-Phospho-D-glycerate + NAD+ <=> 3-Phosphonooxypyruvate + NADH + H+ (R01513, EC 1.1.1.95). Catalysed by D-3-phosphoglycerate dehydrogenase / 2-oxoglutarate reductase: B4U37_13010.
  O-Phospho-L-serine => L-Cysteine. O-Phospho-L-serine + Hydrogen sulfide <=> L-Cysteine + Orthophosphate (R07274, EC 2.5.1.47). Catalysed by cysteine synthase: B4U37_17165, B4U37_00425.
  L-Methionine S-oxide => L-Methionine. L-Methionine + Thioredoxin disulfide + H2O <=> L-Methionine S-oxide + Thioredoxin (R02025, EC 1.8.4.14). Catalysed by L-methionine (R)-S-oxide reductase: B4U37_16935.
  (2R)-3-Sulfolactate <=> 3-Sulfopyruvate. (2R)-3-Sulfolactate + NAD+ <=> 3-Sulfopyruvate + NADH + H+ (R07136, EC 1.1.1.37). Catalysed by malate dehydrogenase: B4U37_16605.

Modules complete in this genome
  Cysteine biosynthesis, serine => cysteine (M00021)
  Methionine salvage pathway (M00034)
  Methionine biosynthesis, aspartate => homoserine => methionine (M00017)
  Cysteine biosynthesis, methionine => cysteine (M00609)
